Organism: Brassica napus
Source: MapMan bin assignment (PLAZA 5.0)

Scaffold component A (13):
A06p42500 A07p12640 A08p27000 A09p25040 A09p25050 A09p39520 C03p72890 C05p24940 C07p18770 C07p34700 C07p34740 C07p34760 C09p32040

Regulatory component B (12):
A05p19430, A06p02310, A06p13600, A07p03660, A08p30770, A09p60210, C03p90240, C05p16120, C06p06850, C06p13260, C08p18150, C08p43670

Regulatory component B1 (28):
A01p22220, A02p34250, A02p39690, A03p35800, A03p49080, A05p27100, A05p39160, A06p09600, A06p36220, A06p42280, A06p42290, A07p22340, A09p47920, C01p27710, C02p01100, C02p52600, C02p59470, C03p43450, C05p11310, C05p41840, C05p58180, C06p22430, C07p35030, C07p35040, C07p42310,
C07p47120, C08p30160, C09p06810

Regulatory component B2 (16):
A01p26960, A02p05010, A03p08950, A06p38110, A08p37140, A09p05000, A09p20820, A10p20980, C01p34380, C02p10040, C03p10420, C07p40100, C08p00880, C09p05410, C09p26350, C09p57910

Catalytic component C (21):
A09p65070, C05p08570, A04p32260, C08p33870, C04p03700, C09p22230, A05p03070, A03p23660, A07p24160, C06p43830, C04p69760, C08p48910, A04p02550, A07p36410, A06p07080, C02p27090, A09p51060, C06p25470, A09p17880, C03p28210, C04p33980

MapMan bin: Protein modification > phosphorylation > protein serine/threonine phosphatase superfamily > PPP Fe-Zn-dependent phosphatase families > PP2A-class  phosphatase complexes
Identifier: 18.4.25.1.2
Parent bin: Protein modification > phosphorylation > protein serine/threonine phosphatase superfamily > PPP Fe-Zn-dependent phosphatase families
Child terms with annotated genes: Protein modification > phosphorylation > protein serine/threonine phosphatase superfamily > PPP Fe-Zn-dependent phosphatase families > PP2A-class  phosphatase complexes > scaffold component A (13); Protein modification > phosphorylation > protein serine/threonine phosphatase superfamily > PPP Fe-Zn-dependent phosphatase families > PP2A-class  phosphatase complexes > regulatory component B (12); Protein modification > phosphorylation > protein serine/threonine phosphatase superfamily > PPP Fe-Zn-dependent phosphatase families > PP2A-class  phosphatase complexes > regulatory component B1 (28); Protein modification > phosphorylation > protein serine/threonine phosphatase superfamily > PPP Fe-Zn-dependent phosphatase families > PP2A-class  phosphatase complexes > regulatory component B2 (16); Protein modification > phosphorylation > protein serine/threonine phosphatase superfamily > PPP Fe-Zn-dependent phosphatase families > PP2A-class  phosphatase complexes > catalytic component C (21)
